Pathway: Phosphotransferase system (PTS) - Streptococcus cristatus
KEGG pathway soi02060
Organism: Streptococcus cristatus (Prokaryotes > Bacteria > Bacilli > Streptococcus)
Derived from the reference map by orthology, which does not show that the pathway is active here.
Class: Environmental Information Processing > Membrane transport

## Interactions and regulation (reference wiring, genes placed by orthology)
  Key: -> activation, -| inhibition, => induced expression, =| repressed expression, --- binding, -+- dissociation, ..> indirect effect, -/- lost interaction, ... state change.
  I872_02350 [ptsI] -> I872_02345 [ptsH] (phosphorylation)
  I872_02345 [ptsH] -> I872_08400 [scrA]; the complex of I872_00200 [manZ]/I872_08490 [manZ] + I872_00195 [manY]/I872_08485 [manY] + I872_00205 [manXa]/I872_08480 [manX]; the complex of I872_06865 [gatB] + I872_06860 [gatC] + I872_06870 [gatA] (phosphorylation)
  The complex of I872_00200 [manZ]/I872_08490 [manZ] + I872_00195 [manY]/I872_08485 [manY] + I872_00205 [manXa]/I872_08480 [manX] is linked to D-Mannose 6-phosphate (relation type not given)
  I872_08400 [scrA] is linked to Sucrose 6-phosphate (relation type not given)
  The complex of I872_06865 [gatB] + I872_06860 [gatC] + I872_06870 [gatA] is linked to D-Galactose 6-phosphate (relation type not given)
  I872_02345 [ptsH] -> I872_05245 [fruA] (phosphorylation)
  D-Mannose is linked to the complex of I872_00200 [manZ]/I872_08490 [manZ] + I872_00195 [manY]/I872_08485 [manY] + I872_00205 [manXa]/I872_08480 [manX] (relation type not given)
  I872_05250 [fruK] is linked to beta-D-Fructose 1,6-bisphosphate (relation type not given)
  Sucrose is linked to I872_08400 [scrA] (relation type not given)
  D-Galactose is linked to the complex of I872_06865 [gatB] + I872_06860 [gatC] + I872_06870 [gatA] (relation type not given)

## Genes
  I872_02350: phosphoenolpyruvate-protein phosphotransferase [K08483; EC 2.7.3.9]
  I872_02345: phosphocarrier protein HPr [K02784]
  I872_06100: PTS system glucose/maltose-specific transporter subunit IIBCA [K20108; EC 2.7.1.208]
  I872_08400: PTS system transporter subunit IIC [K02810; EC 2.7.1.211]
  I872_00205: phosphotransferase system sugar-specific EII component [K02793; EC 2.7.1.191]
  I872_08480: PTS system mannost-specific transporter subunits IIAB [K02794; EC 2.7.1.191]
  I872_00195: PTS system transporter subunit IIC [K02795]
  I872_08485: PTS system mannose-specific transporter subunit IIC [K02795]
  I872_00200: PTS system, IID component [K02796]
  I872_08490: PTS system mannose family transporter subunit IID [K02796]
  I872_06870: PTS system enzyme IIBC component (galactitol/fructose specific) [K20112; EC 2.7.1.204]
  I872_06865: PTS system transporter subunit IIB [K20113; EC 2.7.1.204]
  I872_06860: PTS system galactitol-specific family transporter subunit IIC [K20114]
  I872_05245: PTS system fructose specific transporter subunit IIABC [K02770; EC 2.7.1.202]
  I872_05250: 1-phosphofructokinase [K00882; EC 2.7.1.56]
